Organism: Calamus simplicifolius
Source: MapMan bin assignment (PLAZA 5.0)

Genes assigned to this bin (3):
- CALSI_Maker00025215
- CALSI_Maker00000424
- CALSI_Maker00025216

MapMan bin: Cell wall organisation > cellulose > cellulose synthase complex (CSC) > CSC assembly > regulatory protein (STELLO)
Identifier: 21.1.1.2.1
Parent bin: Cell wall organisation > cellulose > cellulose synthase complex (CSC) > CSC assembly
